D-tagatose 6-phosphate degradation in Vagococcus fluvialis

Class: Carbohydrate metabolism. Proteins placed by automatic annotation (unreviewed entries).

Sub-pathway: D-glyceraldehyde 3-phosphate and glycerone phosphate from D-tagatose 6-phosphate
Step 1 of 2: tagatose-6-phosphate kinase (EC 2.7.1.144). Genes: CBF32_03900 (A0A369B4S6)
  D-tagatofuranose 6-phosphate + ATP = D-tagatofuranose 1,6-bisphosphate + ADP + H(+) [RHEA:12420]
